A KEGG organism pathway
Organism: Gorilla gorilla gorilla (western lowland gorilla) (Eukaryotes > Animals > Mammals > Primates)
Derived from the reference map by orthology, which does not show that the pathway is active here.

## Reaction sequence 1
Step 1: Glycine => 5-Aminolevulinate. Succinyl-CoA + Glycine <=> 5-Aminolevulinate + CoA + CO2 (R00830, EC 2.3.1.37). Catalysed by 5-aminolevulinate synthase: ALAS1 (101138046), ALAS2 (101141780).
Step 2: 5-Aminolevulinate => Porphobilinogen. 2 5-Aminolevulinate <=> Porphobilinogen + 2 H2O (R00036, EC 4.2.1.24). Catalysed by porphobilinogen synthase: ALAD (101130670).
Step 3: Porphobilinogen => Hydroxymethylbilane. 4 Porphobilinogen + H2O <=> Hydroxymethylbilane + 4 Ammonia (R00084, EC 2.5.1.61). Catalysed by hydroxymethylbilane synthase: HMBS (101134993).
Step 4: Hydroxymethylbilane => Uroporphyrinogen III. Hydroxymethylbilane <=> Uroporphyrinogen III + H2O (R03165, EC 4.2.1.75). Catalysed by uroporphyrinogen-III synthase: UROS (101148487).
Step 5: Uroporphyrinogen III => Coproporphyrinogen III. Uroporphyrinogen III <=> Coproporphyrinogen III + 4 CO2 (R03197, EC 4.1.1.37). Catalysed by uroporphyrinogen decarboxylase: UROD (101146206).
Step 6: Coproporphyrinogen III => Protoporphyrinogen IX. Coproporphyrinogen III + Oxygen <=> Protoporphyrinogen IX + 2 CO2 + 2 H2O (R03220, EC 1.3.3.3). Catalysed by coproporphyrinogen III oxidase: CPOX (101130717).
Step 7: Protoporphyrinogen IX => Protoporphyrin. Protoporphyrinogen IX + 3 Oxygen <=> Protoporphyrin + 3 Hydrogen peroxide (R03222, EC 1.3.3.4). Catalysed by protoporphyrinogen/coproporphyrinogen III oxidase: PPOX (101152084).
Step 8: Protoporphyrin => Heme. Protoporphyrin + Fe2+ <=> Heme + 2 H+ (R00310, EC 4.98.1.1). Catalysed by protoporphyrin/coproporphyrin ferrochelatase: FECH (101143958).

## Reaction sequence 2 (genes listed for only part of it)
Step 1: L-Glutamyl-tRNA(Glu) => (S)-4-Amino-5-oxopentanoate. Reaction R04109. No gene is listed for this step.
Step 2: (S)-4-Amino-5-oxopentanoate => 5-Aminolevulinate. Reaction R02272. No gene is listed for this step.
Step 3: 5-Aminolevulinate => Porphobilinogen. Reaction R00036 (ALAD), as in step 2 of reaction sequence 1.
Step 4: Porphobilinogen => Hydroxymethylbilane. Reaction R00084 (HMBS), as in step 3 of reaction sequence 1.
Step 5: Hydroxymethylbilane => Uroporphyrinogen III. Reaction R03165 (UROS), as in step 4 of reaction sequence 1.
Step 6: Uroporphyrinogen III => Coproporphyrinogen III. Reaction R03197 (UROD), as in step 5 of reaction sequence 1.
Step 7: Coproporphyrinogen III => Coproporphyrin III. Coproporphyrinogen III + 3 Oxygen <=> Coproporphyrin III + 3 Hydrogen peroxide (R04178, EC 1.3.3.15). Catalysed by protoporphyrinogen/coproporphyrinogen III oxidase: PPOX.
Step 8: Coproporphyrin III => Fe-coproporphyrin III. Fe-coproporphyrin III + 2 H+ <=> Coproporphyrin III + Fe2+ (R11329, EC 4.99.1.9). Catalysed by protoporphyrin/coproporphyrin ferrochelatase: FECH.
Step 9: Fe-coproporphyrin III => Heme. Reaction R11522. No gene is listed for this step.

## Further reactions
* L-Glutamate => L-Glutamyl-tRNA(Glu). tRNA(Glu) + L-Glutamate + ATP <=> L-Glutamyl-tRNA(Glu) + Diphosphate + AMP (R05578, EC 6.1.1.17). Catalysed by glutamyl-tRNA synthetase: EARS2 (101143939); bifunctional glutamyl/prolyl-tRNA synthetase: EPRS1 (101132255).
* Cob(II)yrinate a,c diamide => Adenosyl cobyrinate a,c diamide. 2 ATP + 2 Cob(II)yrinate a,c diamide + [Reduced NADPH---hemoprotein reductase] <=> 2 Triphosphate + 2 Adenosyl cobyrinate a,c diamide + [Oxidized NADPH---hemoprotein reductase] (R12184, EC 2.5.1.17). Catalysed by cob(I)alamin adenosyltransferase: MMAB (101136208).
* Cob(I)yrinate a,c diamide => Adenosyl cobyrinate a,c diamide. Cob(I)yrinate a,c diamide + ATP <=> Adenosyl cobyrinate a,c diamide + Triphosphate (R05220, EC 2.5.1.17). Catalysed by cob(I)alamin adenosyltransferase: MMAB.
* Uroporphyrinogen I => Coproporphyrinogen I. Uroporphyrinogen I <=> Coproporphyrinogen I + 4 CO2 (R04972, EC 4.1.1.37). Catalysed by uroporphyrinogen decarboxylase: UROD.
* Heme <=> Biliverdin + Fe2+. Heme + 3 [Reduced NADPH---hemoprotein reductase] + 3 Oxygen <=> Biliverdin + CO + Fe2+ + 3 [Oxidized NADPH---hemoprotein reductase] + 3 H2O (R00311, EC 1.14.14.18). Catalysed by heme oxygenase 1: HMOX1 (101152785); heme oxygenase 2: HMOX2 (101149599).
* Fe2+ => Fe3+. Oxygen + 4 Fe2+ + 4 H+ <=> 4 Fe3+ + 2 H2O (R00078, EC 1.16.3.1). Catalysed by ceruloplasmin: CP (101132756), 101136221; hephaestin: HEPH (101139332), HEPHL1 (101134276); frataxin: FXN (101151837).
* Biliverdin => Bilirubin. Bilirubin + NAD+ <=> Biliverdin + NADH + H+ (R02391, EC 1.3.1.24). Catalysed by biliverdin reductase: BLVRA (101145695); biliverdin reductase / flavin reductase: BLVRB (101142015).
* Bilirubin => Bilirubin beta-diglucuronide. 2 UDP-glucuronate + Bilirubin <=> 2 UDP + Bilirubin beta-diglucuronide (R02389, EC 2.4.1.17). Catalysed by glucuronosyltransferase: UGT1A6 (101146584), 101135980, UGT2A2 (101141727), 101135156, UGT2B4 (101141374), 101140249, 109026641, 101139531, 101140616, UGT2B15 (101133387), UGT2B17 (101133016), 115934305, 115934311, 101146232, 101145885.
* Bilirubin beta-diglucuronide => D-Urobilinogen. Bilirubin beta-diglucuronide + 2 H2O + 3 Reduced acceptor <=> D-Urobilinogen + 2 D-Glucuronate + 3 Acceptor (R04979, EC 3.2.1.31). Catalysed by beta-glucuronidase: GUSB (101141521).
* Biliverdin => Bilirubin. Bilirubin + NADP+ <=> Biliverdin + NADPH + H+ (R02393, EC 1.3.1.24). Catalysed by biliverdin reductase: BLVRA; biliverdin reductase / flavin reductase: BLVRB.
* Heme => Cytochrome c. Cytochrome c <=> Apocytochrome c + Heme (R02480, EC 4.4.1.17). Catalysed by cytochrome c heme-lyase: HCCS (101144727).
* Heme => Heme O. Heme + H2O + trans,trans-Farnesyl diphosphate <=> Heme O + Diphosphate (R07411, EC 2.5.1.141). Catalysed by heme o synthase: COX10 (101150438).
* Heme O => Heme A. Heme O + H2O + 2 Acceptor <=> Heme A + 2 Reduced acceptor (R07412, EC 1.17.99.9). Catalysed by heme a synthase: COX15 (101132466).
* Cob(I)alamin => Cobamide coenzyme. ATP + Cob(I)alamin <=> Triphosphate + Cobamide coenzyme (R01492, EC 2.5.1.17). Catalysed by cob(I)alamin adenosyltransferase: MMAB.
* Cobinamide => Adenosyl cobinamide. ATP + Cobinamide <=> Triphosphate + Adenosyl cobinamide (R07268, EC 2.5.1.17). Catalysed by cob(I)alamin adenosyltransferase: MMAB.

The pathway described above: Porphyrin metabolism - Gorilla gorilla gorilla (western lowland gorilla)
KEGG pathway ggo00860
Class: Metabolism > Metabolism of cofactors and vitamins

## Modules complete in this genome
* Heme biosynthesis, animals and fungi, glycine => heme (M00868)
